Organism: Brassica oleracea
Source: MapMan bin assignment (PLAZA 5.0)

VAMP7-group component (19):
BolC5t29074H, BolC3t14551H, BolC4t27700H, BolC6t37392H, BolC3t21058H, BolC4t23254H, BolC8t52738H, BolC1t02657H, BolC4t27697H, BolC2t07152H, BolC8t46954H, BolC4t25388H, BolC1t00676H, BolC4t27740H, BolC3t14509H, BolC4t23186H, BolC9t59394H, BolC3t13705H, BolC8t50559H

YKT6-group component (3):
BolC2t07478H, BolC2t07465H, BolC9t57851H

SEC22-group component (4):
BolC3t14239H, BolC5t29877H, BolC8t49131H, BolC8t52326H

MapMan bin: Vesicle trafficking > post-Golgi trafficking > target membrane fusion > membrane fusion complexes > R-type SNARE longin components
Identifier: 22.3.5.1.5
Parent bin: Vesicle trafficking > post-Golgi trafficking > target membrane fusion > membrane fusion complexes
Child terms with annotated genes: Vesicle trafficking > post-Golgi trafficking > target membrane fusion > membrane fusion complexes > R-type SNARE longin components > VAMP7-group component (19); Vesicle trafficking > post-Golgi trafficking > target membrane fusion > membrane fusion complexes > R-type SNARE longin components > YKT6-group component (3); Vesicle trafficking > post-Golgi trafficking > target membrane fusion > membrane fusion complexes > R-type SNARE longin components > SEC22-group component (4)
